# Biosynthesis of various plant secondary metabolites - Xanthomonas citri subsp. citri 306
KEGG pathway xac00999
Organism: Xanthomonas citri subsp. citri 306 (Prokaryotes > Bacteria > other Gammaproteobacteria > Xanthomonas)
Projected from a reference pathway through KEGG orthologs, so not all of it need apply to this organism.
Class: Metabolism > Biosynthesis of other secondary metabolites

Reactions:
  L-Methionine => S-Adenosyl-L-methionine. Orthophosphate + Diphosphate + S-Adenosyl-L-methionine <=> ATP + L-Methionine + H2O (R00177, EC 2.5.1.6). Catalysed by S-adenosylmethionine synthetase: metK (XAC0813).
  cis-beta-D-Glucosyl-2-hydroxycinnamate => cis-2-Hydroxycinnamate. cis-beta-D-Glucosyl-2-hydroxycinnamate + H2O <=> cis-2-Hydroxycinnamate + D-Glucose (R04998, EC 3.2.1.21). Catalysed by beta-glucosidase: bglX (XAC3869), bglS (XAC1448), XAC3076, XAC4231, celD (XAC1793).
  3-Dehydroshikimate => 3,5-Dehydroshikimate. 3-Dehydroshikimate + NADP+ <=> 3,5-Dehydroshikimate + NADPH + H+ (R12885, EC 1.1.1.25). Catalysed by shikimate dehydrogenase: aroE (XAC4034).
